Glycerophospholipid metabolism - Mariniblastus fucicola
KEGG pathway mff00564
Organism: Mariniblastus fucicola (Prokaryotes > Bacteria > Planctomycetota > Mariniblastus)
Projected from a reference pathway through KEGG orthologs, so not all of it need apply to this organism.
Class: Metabolism > Lipid metabolism

## Reactions
  Phosphatidate => CDP-diacylglycerol. CTP + Phosphatidate <=> Diphosphate + CDP-diacylglycerol (R01799, EC 2.7.7.41). Catalysed by phosphatidate cytidylyltransferase: cdsA_1 (MFFC18_06520), cdsA_2 (MFFC18_19580), cdsA_3 (MFFC18_39160).
  1,2-Diacyl-sn-glycerol => Diacylglycerylhomoserine. 1,2-Diacyl-sn-glycerol + S-Adenosyl-L-methionine <=> Diacylglycerylhomoserine + 5'-Methylthioadenosine (R09072). Catalysed by S-adenosylmethionine-diacylglycerol 3-amino-3-carboxypropyl transferase: MFFC18_38740.
  Diacylglycerylhomoserine => Diacylglyceryl-N,N,N-trimethylhomoserine. Diacylglycerylhomoserine + 3 S-Adenosyl-L-methionine <=> Diacylglyceryl-N,N,N-trimethylhomoserine + 3 S-Adenosyl-L-homocysteine (R09073). Catalysed by S-adenosylmethionine-diacylgycerolhomoserine-N-methlytransferase: ubiE_3 (MFFC18_38730).
  sn-Glycero-3-phosphocholine => sn-Glycerol 3-phosphate + Choline. sn-Glycero-3-phosphocholine + H2O <=> Choline + sn-Glycerol 3-phosphate (R01030, EC 3.1.4.46). Catalysed by glycerophosphoryl diester phosphodiesterase: glpQ1 (MFFC18_22230).
  1-Acyl-sn-glycerol 3-phosphate => Phosphatidate. Phosphatidate + CoA <=> 1-Acyl-sn-glycerol 3-phosphate + Acyl-CoA (R02241, EC 2.3.1.51). Catalysed by 1-acyl-sn-glycerol-3-phosphate acyltransferase: plsC (MFFC18_19790).
  sn-Glycero-3-phosphoethanolamine => Ethanolamine + sn-Glycerol 3-phosphate. sn-Glycero-3-phosphoethanolamine + H2O <=> Ethanolamine + sn-Glycerol 3-phosphate (R01470, EC 3.1.4.46). Catalysed by glycerophosphoryl diester phosphodiesterase: glpQ1.
  2-Acyl-sn-glycero-3-phosphoethanolamine => Phosphatidylethanolamine. Acyl-[acyl-carrier protein] + 2-Acyl-sn-glycero-3-phosphoethanolamine <=> Acyl-carrier protein + Phosphatidylethanolamine (R04864, EC 2.3.1.40). Catalysed by acyl-[acyl-carrier-protein]-phospholipid O-acyltransferase / long-chain-fatty-acid--[acyl-carrier-protein] ligase: aas (MFFC18_07170).
  CDP-diacylglycerol => Phosphatidylglycerophosphate. CDP-diacylglycerol + sn-Glycerol 3-phosphate <=> CMP + Phosphatidylglycerophosphate (R01801, EC 2.7.8.5). Catalysed by CDP-diacylglycerol---glycerol-3-phosphate 3-phosphatidyltransferase: pgsA (MFFC18_27350).
